A KEGG organism pathway
Organism: Mycosarcoma maydis (Eukaryotes > Fungi > Basidiomycetes > Ustilaginomycetes)
Derived from the reference map by orthology, which does not show that the pathway is active here.
Only part of this genome's gene assignments is listed here.

Genes
UMAG_03791: Hsp70 family ATPase [K03283]
UMAG_10526: putative Hsp70 family ATPase SSB2 [K03283]
UMAG_02618: putative transcriptional coregulator Snw1 [K06063]
UMAG_10882: putative peptidyl-prolyl cis-trans isomerase [K09567; EC 5.2.1.8]
UMAG_10027: putative non-snRNP spliceosome component required for DNA repair [K10599; EC 2.3.2.27]
UMAG_12244: hypothetical protein [K11086]
UMAG_10381: putative small nuclear ribonucleoprotein SNRPD1 [K11087]
UMAG_11043: hypothetical protein [K11088]
UMAG_04654: hypothetical protein [K11092]
UMAG_04775: hypothetical protein [K11093]
UMAG_11178: hypothetical protein [K11094]
UMAG_12111: hypothetical protein [K11094]
UMAG_05608: hypothetical protein [K11095]
UMAG_04781: putative small nuclear ribonucleoprotein chain D2 [K11096]
UMAG_10312: putative small nuclear ribonucleoprotein E [K11097]
UMAG_12130: putative Small nuclear ribonucleoprotein F [K11098]
UMAG_10805: putative snRNP G protein [K11099]
UMAG_10738: hypothetical protein [K11984]
UMAG_11733: putative Sm-like protein LSM2 [K12621]
UMAG_01249: putative U6 snRNA-associated Sm-like protein [K12622]
UMAG_04446: hypothetical protein [K12623]
UMAG_10050: putative U6 snRNA-associated Sm-like protein LSm5 [K12624]
UMAG_10611: putative U6 snRNA-associated Sm-like protein LSm6 [K12625]
UMAG_10128: hypothetical protein [K12626]
UMAG_10642: hypothetical protein [K12627]
UMAG_05432: hypothetical protein [K12662]
UMAG_11882: putative Peptidyl-prolyl cis-trans isomerase [K12733; EC 5.2.1.8]
UMAG_01174: hypothetical protein [K12811; EC 5.6.2.7]
UMAG_11769: putative ATP-dependent RNA helicase SUB2 [K12812; EC 5.6.2.7]
UMAG_10915: putative DEAH-box RNA-dependent ATPase [K12813; EC 5.6.2.6]
UMAG_04188: putative RNA-dependent ATPase [K12815; EC 5.6.2.6]
UMAG_04752: putative pre-mRNA splicing factor important for catalytic step II [K12816]
UMAG_10297: hypothetical protein [K12817]
UMAG_03936: putative ATP dependent RNA helicase [K12818; EC 5.6.2.6]
UMAG_04951: hypothetical protein [K12819]
UMAG_11281: putative DEAH-box ATP-dependent RNA helicase PRP43 [K12820; EC 5.6.2.6]
UMAG_05364: hypothetical protein [K12821]
UMAG_10639: hypothetical protein [K12822]
UMAG_10095: putative DEAD-box ATP-dependent RNA helicase DBP2 [K12823; EC 5.6.2.7]
UMAG_11076: hypothetical protein [K12824]
UMAG_00305: hypothetical protein [K12825]
UMAG_11019: hypothetical protein [K12826]
UMAG_06130: hypothetical protein [K12827]
UMAG_05241: putative splicing factor 3b subunit 1 [K12828]
UMAG_05454: putative Splicing factor 3b, subunit 2 [K12829]
UMAG_00737: putative splicing factor 3B subunit 3 [K12830]
UMAG_04679: hypothetical protein [K12831]
UMAG_00748: putative Splicing factor 3B subunit 5 [K12832]
UMAG_02609: hypothetical protein [K12833]
UMAG_11983: putative Pre-mRNA splicing factor ini1 [K12834]
UMAG_03893: hypothetical protein [K12836]
UMAG_05363: hypothetical protein [K12837]
UMAG_12273: hypothetical protein [K12840]
UMAG_10477: hypothetical protein [K12842]
UMAG_03964: hypothetical protein [K12843]
UMAG_00364: hypothetical protein [K12844]
UMAG_06360: putative RNA binding protein SNU13 [K12845]
UMAG_04183: hypothetical protein [K12846]
UMAG_11833: hypothetical protein [K12847]
UMAG_04599: hypothetical protein [K12849]
UMAG_02868: putative ribosomal elongation factor EF-2 [K12852]
UMAG_03738: putative ATP dependent RNA helicase [K12854; EC 5.6.2.6]
UMAG_02281: putative pre-mRNA splicing factor prp1 [K12855]
UMAG_11866: putative U5 snRNP-specific protein [K12857]
UMAG_10666: putative U5 snRNP protein [K12858; EC 5.6.2.7]
UMAG_02645: putative U4/U6aU5 tri-snRNP component [K12859]
UMAG_04411: hypothetical protein [K12860]
UMAG_01682: hypothetical protein [K12861]
UMAG_11036: hypothetical protein [K12862]
UMAG_10535: hypothetical protein [K12863]
UMAG_01266: hypothetical protein [K12864]
UMAG_03842: hypothetical protein [K12867]
UMAG_11427: hypothetical protein [K12868]
UMAG_02676: putative cell cycle control protein [K12869]
UMAG_01323: hypothetical protein [K12870]
UMAG_06036: Coiled-coil domain-containing protein 12 (CCDC12) [K12871]
UMAG_10057: putative G10 protein [K12873]
UMAG_10902: hypothetical protein [K12876]
UMAG_05829: putative mago nashi protein, exon junction complex [K12877]
UMAG_04563: hypothetical protein [K12878]
UMAG_12019: hypothetical protein [K12879]
UMAG_02777: hypothetical protein [K12880]
UMAG_10793: hypothetical protein [K12881]
UMAG_11511: hypothetical protein [K12881]
UMAG_06211: hypothetical protein [K12882]
UMAG_12284: putative nuclear cap binding protein subunit 2 [K12883]
UMAG_15022: hypothetical protein [K12893]
UMAG_10239: hypothetical protein [K12897]
UMAG_06129: putative ATP-dependent RNA helicase [K13025; EC 5.6.2.7]
UMAG_06386: putative branch point bridging protein [K13095]
UMAG_00191: hypothetical protein [K13106]
UMAG_10674: hypothetical protein [K13107]
UMAG_11247: hypothetical protein [K13108]
UMAG_03260: hypothetical protein [K13174]

Name of this pathway: Spliceosome - Mycosarcoma maydis
KEGG pathway uma03040
Class: Genetic Information Processing > Transcription

After transcription, eukaryotic mRNA precursors contain protein-coding exons and noncoding introns. In the following splicing, introns are excised and exons are joined by a macromolecular complex, the spliceosome. The standard spliceosome is made up of five small nuclear ribonucleoproteins (snRNPs), U1, U2, U4, U5, and U6 snRNPs, and several spliceosome-associated proteins (SAPs). Spliceosomes are not a simple stable complex, but a dynamic family of particles that assemble on the mRNA precursor and help fold it into a conformation that allows transesterification to proceed. Various spliceosome forms (e.g. A-, B- and C-complexes) have been identified.
